MapMan bin: Protein biosynthesis > organelle machinery > plastidial ribosome > small ribosomal subunit proteome > component psRPS21 or mtRPS21
Species: Medicago truncatula
Database: MapMan bin assignment (PLAZA 5.0)
Identifier: 17.7.2.2.21
Parent bin: Protein biosynthesis > organelle machinery > plastidial ribosome > small ribosomal subunit proteome

Genes assigned to this bin (2):
- Medtr7g029325
- Medtr4g104210
